A KEGG organism pathway
Organism: Actinoplanes missouriensis (Prokaryotes > Bacteria > Actinomycetota > Actinoplanes)
The steps and any description are KEGG's general ones. This genome's genes are matched to them by orthology.

Reactions
  L-Glutamate => L-Glutamyl 5-phosphate. ATP + L-Glutamate <=> ADP + L-Glutamyl 5-phosphate (R00239, EC 2.7.2.11). Catalysed by glutamate 5-kinase: AMIS_5480.
  L-Glutamyl 5-phosphate => L-Glutamate 5-semialdehyde. L-Glutamate 5-semialdehyde + Orthophosphate + NADP+ <=> L-Glutamyl 5-phosphate + NADPH + H+ (R03313, EC 1.2.1.41). Catalysed by glutamate-5-semialdehyde dehydrogenase: AMIS_5470.

Name of this pathway: Carbapenem biosynthesis - Actinoplanes missouriensis
KEGG pathway ams00332
Class: Metabolism > Biosynthesis of other secondary metabolites
